MapMan bin: Phytohormone action > brassinosteroid > perception and signal transduction > protein kinase (BIN2)
Species: Lonicera japonica
Database: MapMan bin assignment (PLAZA 5.0)
Identifier: 11.3.2.3
Parent bin: Phytohormone action > brassinosteroid > perception and signal transduction

Genes assigned to this bin (5):
- Lj1A679G19
- Lj1C678T11
- Lj2C319T11
- Lj3C570T5
- Lj8C100G9
